MapMan bin: RNA biosynthesis > transcriptional regulation > GRF-GIF transcription factor complex
Species: Lotus japonicus
Database: MapMan bin assignment (PLAZA 5.0)
Identifier: 15.5.50
Parent bin: RNA biosynthesis > transcriptional regulation
Child terms with annotated genes: RNA biosynthesis > transcriptional regulation > GRF-GIF transcription factor complex > component GRF (9); RNA biosynthesis > transcriptional regulation > GRF-GIF transcription factor complex > cofactor component GIF (4)

RNA biosynthesis > transcriptional regulation > GRF-GIF transcription factor complex > component GRF (9):
Lj1g0010685, Lj1g0022211, Lj2g0022908, Lj3g0001039, Lj3g0004283, Lj3g0012631, Lj4g0008680, Lj5g0013108, Lj6g0017209

RNA biosynthesis > transcriptional regulation > GRF-GIF transcription factor complex > cofactor component GIF (4):
Lj1g0006751 Lj3g0005361 Lj5g0004761 Lj1g0018088
